Lipopolysaccharide biosynthesis in Aestuariibaculum marinum

Class: Bacterial outer membrane biogenesis. Proteins placed by automatic annotation (unreviewed entries).

Member: 3-deoxy-8-phosphooctulonate synthase (EC 2.5.1.55). Genes: kdsA (ICJ85_09780, A0A8J6PYB2)
  D-arabinose 5-phosphate + phosphoenolpyruvate + H2O = 3-deoxy-alpha-D-manno-2-octulosonate-8-phosphate + phosphate [RHEA:14053]
